A KEGG organism pathway
Organism: Thalassospira indica (Prokaryotes > Bacteria > Alphaproteobacteria > Thalassospira)
Projected from a reference pathway through KEGG orthologs, so not all of it need apply to this organism.
Only part of this genome's gene assignments is listed here.

Reactions:
  epsilon-Caprolactone => 6-Hydroxyhexanoic acid. epsilon-Caprolactone + H2O <=> 6-Hydroxyhexanoic acid (R03751, EC 3.1.1.17). Catalysed by gluconolactonase: DY252_12540.
  5-Carboxy-2-pentenoyl-CoA => (3S)-3-Hydroxyadipyl-CoA. 5-Carboxy-2-pentenoyl-CoA + H2O <=> (3S)-3-Hydroxyadipyl-CoA (R06942, EC 4.2.1.17). Catalysed by enoyl-CoA hydratase: DY252_00605.

The pathway described above: Caprolactam degradation - Thalassospira indica
KEGG pathway tii00930
Class: Metabolism > Xenobiotics biodegradation and metabolism
